# PS > lightreaction > photosystem II > PSII polypeptide subunits

Organism: Physcomitrium patens
Source: MapMan bin assignment (MapMan 3, cosmoss V1.6)

Genes assigned to this bin (64):
Pp1s60_65V6.1, Pp1s101_95V6.3, Pp1s71_77V6.1, Pp1s101_95V6.4, Pp1s59_73V6.1, Pp1s131_184V6.1, Pp1s306_84V6.1, Pp1s88_182V6.1, Pp1s54_166V6.1, Pp1s185_111V6.1, Pp1s80_16V6.1, Pp1s2168_2V6.1, Pp1s15_409V6.1, Pp1s249_53V6.1, Pp1s22_380V6.2, Pp1s61_321V6.1, Pp1s101_95V6.2, Pp1s455_8V6.1, Pp1s455_8V6.2, Pp1s30_39V6.2, Pp1s31_66V6.1, Pp1s355_8V6.1, Pp1s33_127V6.2, Pp1s2377_1V6.1, Pp1s71_61V6.1,
Pp1s41_281V6.1, Pp1s41_264V6.1, Pp1s30_39V6.1, Pp1s212_61V6.1, Pp1s265_33V6.1, Pp1s54_167V6.1, Pp1s11_39V6.2, Pp1s221_76V6.3, Pp1s27_263V6.1, Pp1s13_430V6.1, Pp1s116_110V6.1, Pp1s212_55V6.1, Pp1s101_95V6.1, Pp1s54_216V6.3, Pp1s221_76V6.1, Pp1s241_86V6.1, Pp1s75_141V6.1, Pp1s421_3V6.1, Pp1s311_70V6.2, Pp1s221_76V6.2, Pp1s311_70V6.1, Pp1s6_202V6.1, Pp1s54_216V6.1, Pp1s27_266V6.1, Pp1s241_86V6.2,
Pp1s12_176V6.2, Pp1s31_66V6.2, Pp1s33_127V6.1, Pp1s25_66V6.1, Pp1s22_380V6.1, Pp1s25_66V6.2, Pp1s63_71V6.1, Pp1s185_110V6.1, Pp1s135_79V6.1, Pp1s12_176V6.1, Pp1s54_216V6.2, Pp1s11_39V6.1, Pp1s307_12V6.1, Pp1s190_104V6.1

Identifier: 1.1.1.2
Parent bin: PS > lightreaction > photosystem II
